A KEGG organism pathway
Organism: Shewanella aestuarii (Prokaryotes > Bacteria > other Gammaproteobacteria > Shewanella)
The steps and any description are KEGG's general ones. This genome's genes are matched to them by orthology.

Genes
  wecA (HBH39_11890): UDP-N-acetylglucosamine--undecaprenyl-phosphate N-acetylglucosaminephosphotransferase [K02851; EC 2.7.8.33, 2.7.8.35]
  wecA (HBH39_11895): UDP-N-acetylglucosamine--undecaprenyl-phosphate N-acetylglucosaminephosphotransferase [K02851; EC 2.7.8.33, 2.7.8.35]
  HBH39_11930: WecB/TagA/CpsF family glycosyltransferase [K02852; EC 2.4.1.180]
  cysE (HBH39_06965): serine O-acetyltransferase [K00640; EC 2.3.1.30]

This pathway is Exopolysaccharide biosynthesis - Shewanella aestuarii.
KEGG pathway saes00543
Class: Metabolism > Glycan biosynthesis and metabolism
